Pavir.5NG007800 targets
Panicum virgatum, PlantRegMap

Method: promoter motif matches that lie in conserved elements or pass the FunTFBS conservation filter

Targets with a functional binding site (FunTFBS) (43):
Pavir.2KG161900 Pavir.5KG357100 Pavir.2KG113700 Pavir.1NG351100 Pavir.9KG355400 Pavir.4KG327800 Pavir.2KG221900 Pavir.6NG115300 Pavir.2KG303500 Pavir.9KG276200 Pavir.9KG440600 Pavir.1NG268800 Pavir.9KG309000 Pavir.5KG141300 Pavir.7NG432500 Pavir.6KG385900 Pavir.8KG282800 Pavir.5KG651900 Pavir.1KG152400 Pavir.6NG365700 Pavir.3KG213300 Pavir.7KG319100 Pavir.9NG200400 Pavir.9NG403400 Pavir.9KG350300
Pavir.J300200 Pavir.5NG425600 Pavir.7KG127700 Pavir.8NG134100 Pavir.3KG422700 Pavir.6NG110600 Pavir.6KG220400 Pavir.3KG147100 Pavir.4KG091900 Pavir.8NG003100 Pavir.2KG119700 Pavir.9NG148100 Pavir.3NG050600 Pavir.8NG287300 Pavir.6KG034900 Pavir.9KG513200 Pavir.7NG013600 Pavir.3NG147500

Targets with a motif in a conserved element (154):
Pavir.1KG026900, Pavir.1KG253300, Pavir.1KG341400, Pavir.1KG469100, Pavir.1KG521000, Pavir.1KG533400, Pavir.1NG085500, Pavir.1NG116600, Pavir.1NG303500, Pavir.1NG465700, Pavir.1NG467000, Pavir.1NG473400, Pavir.1NG492100, Pavir.1NG503900, Pavir.2KG117100, Pavir.2KG140800, Pavir.2KG173100, Pavir.2KG220400, Pavir.2KG271300, Pavir.2KG290000, Pavir.2KG314700, Pavir.2KG505200, Pavir.2NG056300, Pavir.2NG083300, Pavir.2NG135900,
Pavir.2NG255100, Pavir.2NG298900, Pavir.2NG302900, Pavir.2NG398700, Pavir.2NG419100, Pavir.2NG552700, Pavir.2NG554100, Pavir.2NG618200, Pavir.3KG504200, Pavir.3KG535300, Pavir.3KG557600, Pavir.3KG558000, Pavir.3NG117700, Pavir.3NG138300, Pavir.3NG178200, Pavir.3NG205200, Pavir.3NG291200, Pavir.3NG308900, Pavir.4KG100900, Pavir.4KG138000, Pavir.4KG217600, Pavir.4KG288600, Pavir.4KG323200, Pavir.4NG186500, Pavir.4NG251200,
Pavir.4NG261500, Pavir.4NG313700, Pavir.4NG321800, Pavir.5KG088400, Pavir.5KG098900, Pavir.5KG167600, Pavir.5KG288000, Pavir.5KG351800, Pavir.5KG358200, Pavir.5KG428500, Pavir.5KG437700, Pavir.5KG479400, Pavir.5KG534800, Pavir.5KG539200, Pavir.5KG636300, Pavir.5KG706500, Pavir.5NG009700, Pavir.5NG070200, Pavir.5NG074200, Pavir.5NG098100, Pavir.5NG117900, Pavir.5NG128800, Pavir.5NG128900, Pavir.5NG239900, Pavir.5NG495900,
Pavir.5NG506100, Pavir.5NG631900, Pavir.6KG114400, Pavir.6KG134900, Pavir.6KG227700, Pavir.6KG273400, Pavir.6KG351800, Pavir.6KG360900, Pavir.6NG134600, Pavir.6NG283200, Pavir.6NG303800, Pavir.6NG309500, Pavir.6NG341800, Pavir.7KG182400, Pavir.7KG208600, Pavir.7KG239400, Pavir.7KG296000, Pavir.7KG314100, Pavir.7NG011900, Pavir.7NG012000, Pavir.7NG097300, Pavir.7NG151500, Pavir.7NG153300, Pavir.7NG183400, Pavir.7NG191000,
Pavir.7NG244200, Pavir.7NG287200, Pavir.7NG361800, Pavir.7NG422300, Pavir.8KG106100, Pavir.8KG115000, Pavir.8KG225700, Pavir.8KG255400, Pavir.8KG294100, Pavir.8KG364900, Pavir.8KG382700, Pavir.8NG007100, Pavir.8NG067200, Pavir.8NG114700, Pavir.8NG283700, Pavir.8NG338700, Pavir.9KG032100, Pavir.9KG112600, Pavir.9KG284300, Pavir.9KG299300, Pavir.9KG471100, Pavir.9KG554900, Pavir.9KG634900, Pavir.9NG007200, Pavir.9NG012100,
Pavir.9NG122900, Pavir.9NG207000, Pavir.9NG208800, Pavir.9NG243100, Pavir.9NG243200, Pavir.9NG262200, Pavir.9NG277600, Pavir.9NG448600, Pavir.9NG533500, Pavir.9NG533600, Pavir.9NG602500, Pavir.9NG602600, Pavir.9NG613200, Pavir.9NG683800, Pavir.9NG697400, Pavir.9NG708500, Pavir.9NG729700, Pavir.9NG737100, Pavir.9NG746300, Pavir.9NG773400, Pavir.J195400, Pavir.J224800, Pavir.J229700, Pavir.J266800, Pavir.J320400,
Pavir.J374300, Pavir.J563100, Pavir.J581100, Pavir.J685600
